One subsystem of AGORA2 Mobiluncus curtisii ATCC 51333, a genome-scale metabolic model of Mobiluncus curtisii ATCC 51333, version 2.01: 4 reactions and 2 genes.
Reactions are grouped by the subsystem they have in other AGORA2 strains.

1. Coniferyl aldehyde:NADP oxidoreductase
   Coniferaldehyde + H2O + NADP+ <=> Ferulate + 2 H+ + NADPH  (cytoplasm)
   Genes: HMPREF0388_RS01175 or WP_004008693.1

2. Coniferyl aldehyde:NAD oxidoreductase
   Coniferaldehyde + H2O + NAD+ <=> Ferulate + 2 H+ + NADH  (cytoplasm)
   Genes: WP_004008693.1 or HMPREF0388_RS01175

3. sinapoyl aldehyde:NADP oxidoreductase
   H2O + NADP+ + Sinapaldehyde <=> 2 H+ + NADPH + Sinapate  (cytoplasm)
   Genes: HMPREF0388_RS01175 or WP_004008693.1

4. sinapoyl aldehyde:NAD oxidoreductase
   H2O + NAD+ + Sinapaldehyde <=> 2 H+ + NADH + Sinapate  (cytoplasm)
   Genes: HMPREF0388_RS01175 or WP_004008693.1

Subsystem: Phenylpropanoid biosynthesis